Pathway: Phenylalanine, tyrosine and tryptophan biosynthesis - Bacteroides faecium
KEGG pathway bfc00400
Organism: Bacteroides faecium (Prokaryotes > Bacteria > Bacteroidota > Bacteroides)
The steps and any description are KEGG's general ones. This genome's genes are matched to them by orthology.
Class: Metabolism > Amino acid metabolism

Tryptophan biosynthesis, chorismate => tryptophan (module M00023, complete in this genome):
1) Chorismate => Anthranilate. Chorismate + Ammonia <=> Anthranilate + Pyruvate + H2O (R00985, EC 4.1.3.27). Catalysed by anthranilate synthase component I: BacF7301_20555; anthranilate synthase component II: BacF7301_20560. Alternatively: Chorismate + L-Glutamine <=> Anthranilate + Pyruvate + L-Glutamate (R00986, EC 4.1.3.27). Catalysed by anthranilate synthase component I: BacF7301_20555; anthranilate synthase component II: BacF7301_20560.
2) Anthranilate <=> N-(5-Phospho-D-ribosyl)anthranilate. N-(5-Phospho-D-ribosyl)anthranilate + Diphosphate <=> Anthranilate + 5-Phospho-alpha-D-ribose 1-diphosphate (R01073, EC 2.4.2.18). Catalysed by anthranilate phosphoribosyltransferase: trpD (BacF7301_20565).
3) N-(5-Phospho-D-ribosyl)anthranilate <=> 1-(2-Carboxyphenylamino)-1-deoxy-D-ribulose 5-phosphate (R03509, EC 5.3.1.24). Catalysed by phosphoribosylanthranilate isomerase: BacF7301_20575.
4) 1-(2-Carboxyphenylamino)-1-deoxy-D-ribulose 5-phosphate <=> Indoleglycerol phosphate. 1-(2-Carboxyphenylamino)-1-deoxy-D-ribulose 5-phosphate <=> Indoleglycerol phosphate + CO2 + H2O (R03508, EC 4.1.1.48). Catalysed by indole-3-glycerol phosphate synthase: trpC (BacF7301_20570).
5) Indoleglycerol phosphate <=> L-Tryptophan. L-Serine + Indoleglycerol phosphate <=> L-Tryptophan + D-Glyceraldehyde 3-phosphate + H2O (R02722, EC 4.2.1.20). Catalysed by tryptophan synthase alpha chain: BacF7301_20580; tryptophan synthase beta chain: trpB (BacF7301_20550); tryptophan synthase beta chain: BacF7301_13640.

Shikimate pathway, phosphoenolpyruvate + erythrose-4P => chorismate (module M00022, partly present):
1) Phosphoenolpyruvate + D-Erythrose 4-phosphate => 2-Dehydro-3-deoxy-D-arabino-heptonate 7-phosphate. Reaction R01826. No gene is listed for this step.
2) 2-Dehydro-3-deoxy-D-arabino-heptonate 7-phosphate => 3-Dehydroquinate. 2-Dehydro-3-deoxy-D-arabino-heptonate 7-phosphate <=> 3-Dehydroquinate + Orthophosphate (R03083, EC 4.2.3.4). Catalysed by 3-dehydroquinate synthase: aroB (BacF7301_09705).
3) 3-Dehydroquinate <=> 3-Dehydroshikimate. 3-Dehydroquinate <=> 3-Dehydroshikimate + H2O (R03084, EC 4.2.1.10). Catalysed by 3-dehydroquinate dehydratase II: aroQ (BacF7301_03330).
4) 3-Dehydroshikimate <=> Shikimate. Reaction R02413. No gene is listed for this step.
5) Shikimate => Shikimate 3-phosphate. ATP + Shikimate <=> ADP + Shikimate 3-phosphate (R02412, EC 2.7.1.71). Catalysed by shikimate kinase: BacF7301_06375.
6) Shikimate 3-phosphate <=> 5-O-(1-Carboxyvinyl)-3-phosphoshikimate. Phosphoenolpyruvate + Shikimate 3-phosphate <=> Orthophosphate + 5-O-(1-Carboxyvinyl)-3-phosphoshikimate (R03460, EC 2.5.1.19). Catalysed by 3-phosphoshikimate 1-carboxyvinyltransferase: BacF7301_00270.
7) 5-O-(1-Carboxyvinyl)-3-phosphoshikimate => Chorismate. 5-O-(1-Carboxyvinyl)-3-phosphoshikimate <=> Chorismate + Orthophosphate (R01714, EC 4.2.3.5). Catalysed by chorismate synthase: aroC (BacF7301_25430).

Phenylalanine biosynthesis, chorismate => phenylpyruvate => phenylalanine (module M00024, partly present):
1) Chorismate <=> Prephenate (R01715, EC 5.4.99.5). Catalysed by chorismate mutase: BacF7301_09370.
2) Prephenate => Phenylpyruvate. Prephenate <=> Phenylpyruvate + H2O + CO2 (R01373, EC 4.2.1.51). Catalysed by prephenate dehydratase: BacF7301_09380.
3) Phenylpyruvate <=> L-Phenylalanine. L-Phenylalanine + 2-Oxoglutarate <=> Phenylpyruvate + L-Glutamate (R00694, EC 2.6.1.1, 2.6.1.9). Catalysed by aspartate aminotransferase: BacF7301_01105, BacF7301_22425; histidinol-phosphate aminotransferase: hisC (BacF7301_14925).

Further reactions:
  3-(4-Hydroxyphenyl)pyruvate <=> L-Tyrosine. L-Tyrosine + 2-Oxoglutarate <=> 3-(4-Hydroxyphenyl)pyruvate + L-Glutamate (R00734, EC 2.6.1.1, 2.6.1.9). Catalysed by aspartate aminotransferase: BacF7301_01105, BacF7301_22425; histidinol-phosphate aminotransferase: hisC.
  L-Arogenate => L-Phenylalanine. L-Arogenate <=> L-Phenylalanine + H2O + CO2 (R00691, EC 4.2.1.51). Catalysed by prephenate dehydratase: BacF7301_09380.
  Indoleglycerol phosphate <=> Indole. Indoleglycerol phosphate <=> Indole + D-Glyceraldehyde 3-phosphate (R02340, EC 4.2.1.20). Catalysed by tryptophan synthase alpha chain: BacF7301_20580; tryptophan synthase beta chain: trpB; tryptophan synthase beta chain: BacF7301_13640.
  Indole => L-Tryptophan. L-Serine + Indole <=> L-Tryptophan + H2O (R00674, EC 4.2.1.20). Catalysed by tryptophan synthase alpha chain: BacF7301_20580; tryptophan synthase beta chain: trpB; tryptophan synthase beta chain: BacF7301_13640.

Modules complete in this genome:
  Tryptophan biosynthesis, chorismate => tryptophan (M00023)
